Organism: Megasphaera micronuciformis F0359. Proteins placed by automatic annotation (unreviewed entries).

Sub-pathway: L-homocysteine from S-adenosyl-L-homocysteine
Step 1 of 1: adenosylhomocysteinase (EC 3.13.2.1). Genes: ahcY (HMPREF9429_01360, E2ZCI8)
  S-adenosyl-L-homocysteine + H2O = L-homocysteine + adenosine [RHEA:21708]

Pathway: L-homocysteine biosynthesis (amino-acid biosynthesis) in Megasphaera micronuciformis F0359.
